Organism: Owenweeksia hongkongensis DSM 17368, genome GCF_000236705.1 (Bacteroidota); 11 of 11 orthologous groups of one pathway present.

- MurA, UDP-N-acetylglucosamine enolpyruvyl transferase (COG0766; EC 2.5.1.7): OWEHO_RS15065 (WP_014203352.1, 435 aa)
  phosphoenolpyruvate + UDP-N-acetyl-alpha-D-glucosamine = UDP-N-acetyl-3-O-(1-carboxyvinyl)-alpha-D-glucosamine + phosphate
- MurB, UDP-N-acetylmuramate dehydrogenase (COG0812; 1.3.1.98): OWEHO_RS05130 (WP_014201408.1, 340 aa)
  UDP-N-acetyl-alpha-D-muramate + NADP(+) = UDP-N-acetyl-3-O-(1-carboxyvinyl)-alpha-D-glucosamine + NADPH + H(+)
- MurC, UDP-N-acetylmuramate-alanine ligase (COG0773; EC 6.3.2.8): OWEHO_RS02105 (WP_014200804.1, 452 aa), OWEHO_RS13935 (WP_041627634.1, 446 aa)
  UDP-N-acetyl-alpha-D-muramate + L-alanine + ATP = UDP-N-acetyl-alpha-D-muramoyl-L-alanine + ADP + phosphate + H(+)
- MurD, UDP-N-acetylmuramoylalanine-D-glutamate ligase (COG0771; EC 6.3.2.9): OWEHO_RS13950 (WP_014203135.1, 447 aa)
  UDP-N-acetyl-alpha-D-muramoyl-L-alanine + D-glutamate + ATP = UDP-N-acetyl-alpha-D-muramoyl-L-alanyl-D-glutamate + ADP + phosphate + H(+)
- MurE, UDP-N-acetylmuramyl tripeptide synthase (COG0769; EC 6.3.2.13): OWEHO_RS13960 (WP_014203137.1, 487 aa)
  UDP-N-acetyl-alpha-D-muramoyl-L-alanyl-D-glutamate + meso-2,6-diaminopimelate + ATP = UDP-N-acetyl-alpha-D-muramoyl-L-alanyl-gamma-D-glutamyl-meso-2,6-diaminopimelate + ADP + phosphate + H(+)
- MurF, UDP-N-acetylmuramyl pentapeptide synthase (COG0770; EC 6.3.2.10): OWEHO_RS08725 (WP_014202108.1, 424 aa), OWEHO_RS09630 (WP_014202287.1, 822 aa)
  UDP-N-acetyl-alpha-D-muramoyl-L-alanyl-gamma-D-glutamyl-L-lysine + D-alanyl-D-alanine + ATP = UDP-N-acetyl-alpha-D-muramoyl-L-alanyl-gamma-D-glutamyl-L-lysyl-D-alanyl-D-alanine + ADP + phosphate + H(+)
- Rfe, UDP-N-acetylmuramyl pentapeptide phosphotransferase/UDP-N-acetylglucosamine-1-phosphate transferase (COG0472; EC 2.7.8.13): OWEHO_RS13955 (WP_014203136.1, 413 aa), OWEHO_RS16365 (WP_014203614.1, 316 aa)
  UDP-N-acetyl-alpha-D-muramoyl-L-alanyl-gamma-D-glutamyl-L-lysyl-D-alanyl-D-alanine + di-trans,octa-cis-undecaprenyl phosphate = Mur2Ac(oyl-L-Ala-gamma-D-Glu-L-Lys-D-Ala-D-Ala)-di-trans,octa-cis-undecaprenyl diphosphate + UMP
- MurG, UDP-N-acetylglucosamine:LPS N-acetylglucosamine transferase (COG0707; EC 2.4.1.227): OWEHO_RS13940 (WP_014203133.1, 366 aa)
  Mur2Ac(oyl-L-Ala-gamma-D-Glu-L-Lys-D-Ala-D-Ala)-di-trans,octa-cis-undecaprenyl diphosphate + UDP-N-acetyl-alpha-D-glucosamine = beta-D-GlcNAc-(1->4)-Mur2Ac(oyl-L-Ala-gamma-D-Glu-L-Lys-D-Ala-D-Ala)-di-trans,octa-cis-undecaprenyl diphosphate + UDP + H(+)
- MurI, Glutamate racemase (COG0796; EC 5.1.1.3): OWEHO_RS13715 (WP_014203089.1, 267 aa)
  L-glutamate = D-glutamate
- DdlA, D-alanine-D-alanine ligase (COG1181; EC 6.3.2.4): OWEHO_RS07670 (WP_014201905.1, 328 aa)
  2 D-alanine + ATP = D-alanyl-D-alanine + ADP + phosphate + H(+)
- Alr, Alanine racemase (COG0787; EC 5.1.1.1): OWEHO_RS09630 (WP_014202287.1, 822 aa), OWEHO_RS11360 (WP_014202622.1, 385 aa)
  L-alanine = D-alanine

Pathway or system: Mureine biosynthesis.
